Organism: Cenchrus purpureus
Source: MapMan bin assignment (PLAZA 5.0)

Genes assigned to this bin (2):
- GWHGAORA047602
- GWHGAORA008690

MapMan bin: Solute transport > carrier-mediated transport > IT superfamily > proton:sodium cation antiporter (NHD)
Identifier: 24.2.7.3
Parent bin: Solute transport > carrier-mediated transport > IT superfamily
